Cell cycle organisation > cytokinesis > phragmoplast disassembly > NACK-PQR signalling pathway > MAP-kinase (NRK/MPK)
Brassica rapa, MapMan bin assignment (PLAZA 5.0)

Identifier: 13.4.4.1.4
Parent bin: Cell cycle organisation > cytokinesis > phragmoplast disassembly > NACK-PQR signalling pathway

Genes assigned to this bin (7):
BraA03t11656Z, BraA03t12371Z, BraA04t18887Z, BraA05t19387Z, BraA05t19566Z, BraA06t25219Z, BraA09t41952Z
